Citric Acid Cycle in Microbulbifer yueqingensis CGMCC 1 10658
Subsystem of EMBL GEMs Microbulbifer yueqingensis CGMCC 1 10658, a genome-scale metabolic model of Microbulbifer yueqingensis CGMCC 1 10658. It holds 11 reactions and 16 genes.
The model file names no subsystems; reactions are grouped by the subsystem or pathway that their identifiers have in BiGG, VMH, KEGG or MetaCyc, so a group may be only a fragment of its pathway.

- CoA + S Succinyldihydrolipoamide => Succinyl-CoA + Dihydrolipoamide in the cytosol. Oxoglutarate dehydrogenase (dihydrolipoamide S-succinyltransferase) (EC 2.3.1.61), encoded by WP_091507559.1.
- ATP + CoA + Succinate <=> ADP + Phosphate + Succinyl-CoA in the cytosol. Succinyl-CoA synthetase (ADP-forming) (EC 6.2.1.5), encoded by WP_091507555.1 and WP_091508729.1.
- Fumarate + H2O <=> L-Malate in the cytosol. Fumarase (EC 4.2.1.2), encoded by WP_091512957.1 or WP_091516113.1.
- L-Malate + NAD+ <=> H+ + NADH + Oxaloacetate in the cytosol. Malate dehydrogenase (EC 1.1.1.37), encoded by WP_091511804.1.
- Acetyl-CoA + H2O + Oxaloacetate => Citrate + CoA + H+ in the cytosol. Citrate synthase (EC 2.3.3.3), encoded by WP_091507580.1.
- Citrate <=> Isocitrate in the cytosol. Aconitase (EC 4.2.1.3), encoded by WP_091512670.1.
- Cis-Aconitate + H2O <=> Isocitrate in the cytosol. Aconitase (half-reaction B, Isocitrate hydro-lyase) (EC 4.2.1.3), encoded by WP_091510523.1 or WP_091512670.1.
- Isocitrate + NADP+ <=> 2-Oxoglutarate + CO2 + NADPH in the cytosol. Isocitrate dehydrogenase (NADP) (EC 1.1.1.42), encoded by WP_091511914.1.
- 2-Oxoglutarate + CoA + NAD+ => CO2 + NADH + Succinyl-CoA in the cytosol. 2-Oxogluterate dehydrogenase (EC 2.3.1.61), encoded by WP_091507559.1 and WP_091507562.1 and WP_091508733.1.
- Citrate <=> Cis-Aconitate + H2O in the cytosol. Aconitase (half-reaction A, Citrate hydro-lyase) (EC 4.2.1.3), encoded by WP_091510523.1 or WP_091512670.1.
- FADH2 + Fumarate => FAD + Succinate in the cytosol. Succinate dehydrogenase (EC 1.3.5.1), encoded by WP_091507566.1 and WP_091507570.1 and WP_091507572.1 and WP_091507576.1.